Nitrogen metabolism - Flavobacterium ammonificans
KEGG pathway fao00910
Organism: Flavobacterium ammonificans (Prokaryotes > Bacteria > Bacteroidota > Flavobacterium)
Derived from the reference map by orthology, which does not show that the pathway is active here.
Class: Metabolism > Energy metabolism

[Reactions]
* Ammonia => L-Glutamine. ATP + L-Glutamate + Ammonia <=> ADP + Orthophosphate + L-Glutamine (R00253, EC 6.3.1.2). Catalysed by glutamine synthetase: glnA (SHINM13_20380), glnII (SHINM13_20390).
* L-Glutamate <=> Ammonia. L-Glutamate + NADP+ + H2O <=> 2-Oxoglutarate + Ammonia + NADPH + H+ (R00248, EC 1.4.1.13, 1.4.1.4). Catalysed by glutamate dehydrogenase (NADP+): gdhA (SHINM13_07170); glutamate synthase (NADPH) large chain: SHINM13_12860; glutamate synthase (NADPH) small chain: gltD (SHINM13_12850).
* L-Glutamine => L-Glutamate. 2 L-Glutamate + NADP+ <=> L-Glutamine + 2-Oxoglutarate + NADPH + H+ (R00114, EC 1.4.1.13). Catalysed by glutamate synthase (NADPH) large chain: SHINM13_12860; glutamate synthase (NADPH) small chain: gltD.
* CO2 => HCO3-. HCO3- + H+ <=> CO2 + H2O (R10092, EC 4.2.1.1). Catalysed by carbonic anhydrase: cynT (SHINM13_02810).
